Cytoskeleton organisation > cytoskeleton-plasma membrane-cell wall interface
Coffea canephora, MapMan bin assignment (PLAZA 5.0)

Identifier: 20.6
Parent bin: Cytoskeleton organisation
Child terms with annotated genes: Cytoskeleton organisation > cytoskeleton-plasma membrane-cell wall interface > integrin-like protein (AT14a) (2); Cytoskeleton organisation > cytoskeleton-plasma membrane-cell wall interface > microtubule - plasma membrane linkage regulator (IQD13) (1)

Cytoskeleton organisation > cytoskeleton-plasma membrane-cell wall interface > integrin-like protein (AT14a) (2):
Cc02_g17880, Cc07_g05110

Cytoskeleton organisation > cytoskeleton-plasma membrane-cell wall interface > microtubule - plasma membrane linkage regulator (IQD13) (1):
Cc03_g14180
